Chest Pain
Mus musculus, Rat Genome Database disease ontology annotations

Pressure, burning, or numbness in the chest.

Identifier: DOID:9003674
Synonyms: Chest Pains; Precordial Catch; Precordial Catch Syndrome; Texidor's Twinge; Texidor Twinge
Parent terms: is a Pain
Child terms with annotated genes: Angina Pectoris (44)
Evidence codes: ISO sequence orthology

Genes annotated directly (10):
- Dnah11 (dynein, axonemal, heavy chain 11): ISO from ClinVar PMID:25741868
- Scn2a (sodium channel, voltage-gated, type II, alpha): ISO from ClinVar PMID:25741868
- Abca4 (ATP-binding cassette, sub-family A member 4): ISO from ClinVar PMID:11017087
- Dsp (desmoplakin): ISO from ClinVar PMID:20400443
- Stag1 (STAG1 cohesin complex component): ISO from ClinVar
- Crh (corticotropin releasing hormone): ISO from CTD PMID:2563132
- Eng (endoglin): ISO from ClinVar PMID:17576681
- Tmem43 (transmembrane protein 43): ISO from ClinVar PMID:25741868
- Mybpc3 (myosin binding protein C, cardiac): ISO from ClinVar PMID:17576681
- Palb2 (partner and localizer of BRCA2): ISO from ClinVar PMID:25741868

Further genes annotated to more specific terms (44):
Abcc6, Ace, Adrb1, Adrb2, Agt, Agtr1a, Akt1, Apoa4, Avp, Bdkrb1, Bdkrb2, Bdnf, Cpb2, Crp, Cxcl15, Edn1, F7, Hmgcr, Icam1, Itga2, Itgam, Itih4, Kcnj8, Mir126a, Mir146,
Mir155, Mir21a, Mmp1a, Mmp1b, Mmp9, Mthfr, Pappa, Plau, Ppbp, Pten, Rbp4, Selp, Serpinc1, Sod3, Spp1, Tlr4, Tnf, Tnfrsf11b, Txn1
